# Lipopolysaccharide biosynthesis - Sphingobacterium psychroaquaticum
KEGG pathway spsc00540
Organism: Sphingobacterium psychroaquaticum (Prokaryotes > Bacteria > Bacteroidota > Sphingobacterium)
The steps and any description are KEGG's general ones. This genome's genes are matched to them by orthology.
Class: Metabolism > Glycan biosynthesis and metabolism

Lipopolysaccharide (LPS) is the major component of the outer membrane of Gram-negative bacteria consisting of three domains: a hydrophobic anchor called lipid A, a non-repeating core oligosaccharide (OS) and a repetitive glycan polymer called O-antigen or O-polysaccharide (O-PS). The enzymes for the biosynthesis of lipid A are well conserved among Gram-negative bacterial species. The core OS connecting lipid A with O-antigen is divided into inner and outer parts. Five core types, K-12 and R1-R4, are identified in Escherichia coli, with the common inner part composed of Kdo (ketodeoxyoctulosonic acid) and Hep (heptose) residues and the outer part made of various sugar residues. O-antigen is the most variable part used for serotyping of pathogenic Escherichia coli, where about 170 types are known. All three domains are involved in toxicity, pathogenicity, antimicrobial resistance and other activities.

KDO2-lipid A biosynthesis, Raetz pathway, LpxL-LpxM type (module M00060, partly present):
1. UDP-N-acetyl-alpha-D-glucosamine => UDP-3-O-(3-hydroxytetradecanoyl)-N-acetylglucosamine. (3R)-3-Hydroxytetradecanoyl-[acyl-carrier protein] + UDP-N-acetyl-alpha-D-glucosamine <=> Acyl-carrier protein + UDP-3-O-(3-hydroxytetradecanoyl)-N-acetylglucosamine (R04567, EC 2.3.1.129). Catalysed by UDP-N-acetylglucosamine acyltransferase: lpxA (E2P86_16155).
2. UDP-3-O-(3-hydroxytetradecanoyl)-N-acetylglucosamine => UDP-3-O-(3-hydroxytetradecanoyl)-D-glucosamine. UDP-3-O-(3-hydroxytetradecanoyl)-N-acetylglucosamine + H2O <=> UDP-3-O-(3-hydroxytetradecanoyl)-D-glucosamine + Acetate (R04587, EC 3.5.1.108). Catalysed by UDP-3-O-[3-hydroxymyristoyl] N-acetylglucosamine deacetylase / 3-hydroxyacyl-[acyl-carrier-protein] dehydratase: E2P86_16160.
3. UDP-3-O-(3-hydroxytetradecanoyl)-D-glucosamine => UDP-2,3-bis(3-hydroxytetradecanoyl)glucosamine. UDP-3-O-(3-hydroxytetradecanoyl)-D-glucosamine + (3R)-3-Hydroxytetradecanoyl-[acyl-carrier protein] <=> UDP-2,3-bis(3-hydroxytetradecanoyl)glucosamine + Acyl-carrier protein (R04550, EC 2.3.1.191). Catalysed by UDP-3-O-[3-hydroxymyristoyl] glucosamine N-acyltransferase: lpxD (E2P86_16165).
4. UDP-2,3-bis(3-hydroxytetradecanoyl)glucosamine => Lipid X. UDP-2,3-bis(3-hydroxytetradecanoyl)glucosamine + H2O <=> UMP + Lipid X (R04549, EC 3.6.1.54). Catalysed by UDP-2,3-diacylglucosamine hydrolase: E2P86_15930.
5. UDP-2,3-bis(3-hydroxytetradecanoyl)glucosamine + Lipid X => Lipid A disaccharide. UDP-2,3-bis(3-hydroxytetradecanoyl)glucosamine + Lipid X <=> UDP + Lipid A disaccharide (R04606, EC 2.4.1.182). Catalysed by lipid-A-disaccharide synthase: E2P86_09100.
6. Lipid A disaccharide => 2,3,2'3'-Tetrakis(3-hydroxytetradecanoyl)-D-glucosaminyl-1,6-beta-D-glucosamine 1,4'-bisphosphate. ATP + Lipid A disaccharide <=> ADP + 2,3,2'3'-Tetrakis(3-hydroxytetradecanoyl)-D-glucosaminyl-1,6-beta-D-glucosamine 1,4'-bisphosphate (R04657, EC 2.7.1.130). Catalysed by tetraacyldisaccharide 4'-kinase: lpxK (E2P86_00020).
7. 2,3,2'3'-Tetrakis(3-hydroxytetradecanoyl)-D-glucosaminyl-1,6-beta-D-glucosamine 1,4'-bisphosphate => 3-Deoxy-D-manno-octulosonyl-lipid IV(A). 2,3,2'3'-Tetrakis(3-hydroxytetradecanoyl)-D-glucosaminyl-1,6-beta-D-glucosamine 1,4'-bisphosphate + CMP-3-deoxy-D-manno-octulosonate <=> 3-Deoxy-D-manno-octulosonyl-lipid IV(A) + CMP (R04658, EC 2.4.99.12). Catalysed by 3-deoxy-D-manno-octulosonic-acid transferase: E2P86_16735.
8. 3-Deoxy-D-manno-octulosonyl-lipid IV(A) => KDO2-lipid IVA. 3-Deoxy-D-manno-octulosonyl-lipid IV(A) + CMP-3-deoxy-D-manno-octulosonate <=> KDO2-lipid IVA + CMP (R05074, EC 2.4.99.13). Catalysed by 3-deoxy-D-manno-octulosonic-acid transferase: E2P86_16735.
9. KDO2-lipid IVA => Lauroyl-KDO2-lipid IV(A). Dodecanoyl-[acyl-carrier protein] + KDO2-lipid IVA <=> Lauroyl-KDO2-lipid IV(A) + Acyl-carrier protein (R05146, EC 2.3.1.241). Catalysed by Kdo2-lipid IVA lauroyltransferase/acyltransferase: E2P86_12640, E2P86_10670.
10. Lauroyl-KDO2-lipid IV(A) => KDO2-lipid A. Reaction R05075. No gene is listed for this step.

Further reactions:
D-Arabinose 5-phosphate => 3-Deoxy-D-manno-octulosonate 8-phosphate. 3-Deoxy-D-manno-octulosonate 8-phosphate + Orthophosphate <=> Phosphoenolpyruvate + D-Arabinose 5-phosphate + H2O (R03254, EC 2.5.1.55). Catalysed by 2-dehydro-3-deoxyphosphooctonate aldolase (KDO 8-P synthase): E2P86_07580.
3-Deoxy-D-manno-octulosonate 8-phosphate => 3-Deoxy-D-manno-octulosonate. 3-Deoxy-D-manno-octulosonate 8-phosphate + H2O <=> 3-Deoxy-D-manno-octulosonate + Orthophosphate (R03350, EC 3.1.3.45). Catalysed by 3-deoxy-D-manno-octulosonate 8-phosphate phosphatase (KDO 8-P phosphatase): E2P86_15085.
3-Deoxy-D-manno-octulosonate => CMP-3-deoxy-D-manno-octulosonate. CTP + 3-Deoxy-D-manno-octulosonate <=> Diphosphate + CMP-3-deoxy-D-manno-octulosonate (R03351, EC 2.7.7.38). Catalysed by 3-deoxy-manno-octulosonate cytidylyltransferase (CMP-KDO synthetase): kdsB (E2P86_07105).
Octadecanoyl-[acyl-carrier protein] + H. pylori KDO2-lipid IVA <=> Stearoyl-KDO2-lipid IVA + Acyl-carrier protein (R12193, EC 2.3.1.-). Catalysed by Kdo2-lipid IVA lauroyltransferase/acyltransferase: E2P86_12640, E2P86_10670.
D-Arabinose 5-phosphate <=> D-Ribulose 5-phosphate (R01530, EC 5.3.1.13). Catalysed by arabinose-5-phosphate isomerase: E2P86_07570.
3-Deoxy-D-manno-octulosonyl-lipid IV(A) + CMP-3-deoxy-D-manno-octulosonate <=> Di[3-deoxy-D-manno-octulosonyl]-lipid IV(A) + CMP (R06285, EC 2.4.99.13). Catalysed by 3-deoxy-D-manno-octulosonic-acid transferase: E2P86_16735.
